Organism: Thermophagus xiamenensis. Proteins placed by automatic annotation (unreviewed entries).

Sub-pathway: (R)-pantoate from 3-methyl-2-oxobutanoate
Step 1 of 2: 3-methyl-2-oxobutanoate hydroxymethyltransferase (EC 2.1.2.11). Genes: panB (SAMN05444380_12821, A0A1I2FFG1)
  (6R)-5,10-methylene-5,6,7,8-tetrahydrofolate + 3-methyl-2-oxobutanoate + H2O = 2-dehydropantoate + (6S)-5,6,7,8-tetrahydrofolate [RHEA:11824]
Step 2 of 2: 2-dehydropantoate 2-reductase (EC 1.1.1.169). Genes: SAMN05444380_103167 (A0A1I1W0P6)
  (R)-pantoate + NADP(+) = 2-dehydropantoate + NADPH + H(+) [RHEA:16233]

Sub-pathway: beta-alanine from L-aspartate
Step 1 of 1: aspartate 1-decarboxylase (EC 4.1.1.11). Genes: panD (SAMN05444380_105158, A0A1I1X959)
  L-aspartate + H(+) = beta-alanine + CO2 [RHEA:19497]

Sub-pathway: (R)-pantothenate from (R)-pantoate and beta-alanine
Step 1 of 1: pantoate--beta-alanine ligase (AMP-forming) (EC 6.3.2.1). Genes: panC (SAMN05444380_105157, A0A1I1X7D0)
  (R)-pantoate + beta-alanine + ATP = (R)-pantothenate + AMP + diphosphate + H(+) [RHEA:10912]

Pathway: (R)-pantothenate biosynthesis (cofactor biosynthesis) in Thermophagus xiamenensis.
